AGORA2 Leuconostoc argentinum KCTC 3773: Urea cycle
Organism: Leuconostoc argentinum KCTC 3773
5 reactions and 5 genes.
Reactions are grouped by the subsystem they have in other AGORA2 strains.

reaction | equation | compartment | EC | gene rule | PMID
ACODAr: Acetylornithine deacetylase, reversible | N(2)-acetyl-L-ornithine + H2O <-> Acetate + Ornithine | cytoplasm | 3.5.1.14, 3.5.1.16 | 886872.3.1240_8.peg | -
OCBT: ornithine carbamoyltransferase | Carbamoyl phosphate + Ornithine <-> L-citrulline + H+ + phosphate | cytoplasm | 2.1.3.3 | 886872.3.610_21.peg or 886872.3.611_21.peg | -
ORNDC: Ornithine Decarboxylase | H+ + Ornithine -> CO2 + Putrescine | cytoplasm | 4.1.1.17 | g.28083.CDS.145 | -
AGPR: N-acetyl-g-glutamyl-phosphate reductase | 2-acetamido-5-oxopentanoate + NADP+ + phosphate <-> N-acetyl-L-gamma-glutamyl phosphate(3-) + H+ + NADPH | cytoplasm | 1.2.1.38 | 886872.3.1239_5.peg | -
G5SADs: L-Glutamate 5-Semialdehyde Dehydratase (Spontaneous) | L-Glutamate 5-semialdehyde -> 1-Pyrroline-5-carboxylate + H2O + H+ | cytoplasm | - | - | -